A6I8V8
Organism: Rattus norvegicus (translated from human by orthology)
Evidence: text mining, prediction, high-throughput screens or automatic expansion of pathway diagrams; not curated as such by hand
Identifier: A6I8V8

Text-mined or predicted regulation:
- Transcription factors without a cited paper, each regulates transcription of A6I8V8: A0A8I5ZMQ8 [ENCODE-proximal, HOCOMOCO, JASPAR, PAZAR, DoRothEA confidence C]; E2f4, Egr1, Ets1, Fos, Foxp1, Hnf4a [PAZAR, DoRothEA confidence D]; F7EYG9 [ENCODE-proximal, ReMap, DoRothEA confidence D]; Foxk1 [ReMap, DoRothEA confidence D]; Hsf1, Myc, Sin3a [ENCODE-proximal]